Styrene degradation - Brucella intermedia
KEGG pathway oin00643
Organism: Brucella intermedia (Prokaryotes > Bacteria > Alphaproteobacteria > Brucella)
Genes are placed on KEGG's reference pathway by orthology. The organism may not use every step.
Class: Metabolism > Xenobiotics biodegradation and metabolism

Reactions:
Lactoyl-CoA => (S)-Lactate. Lactoyl-CoA + Acetate <=> (S)-Lactate + Acetyl-CoA (R05508, EC 2.8.3.1). Catalysed by propionate CoA-transferase: IAR37_01895.
Acrylamide => Acrylic acid. Acrylic acid + Ammonia <=> Acrylamide + H2O (R05551, EC 3.5.1.4). Catalysed by amidase: IAR37_14705, IAR37_15830.
3-Vinylcatechol => 2-Hydroxy-6-oxoocta-2,4,7-trienoate. 3-Vinylcatechol + Oxygen <=> 2-Hydroxy-6-oxoocta-2,4,7-trienoate (R05404, EC 1.13.11.2). Catalysed by catechol 2,3-dioxygenase: IAR37_07645.
2-Phenylacetamide => Phenylacetic acid. 2-Phenylacetamide + H2O <=> Phenylacetic acid + Ammonia (R02540, EC 3.5.1.4). Catalysed by amidase: IAR37_14705, IAR37_15830.
